# Hippo signaling pathway - multiple species - Euwallacea fornicatus (polyphagous shot-hole borer)
KEGG pathway efor04392
Organism: Euwallacea fornicatus (polyphagous shot-hole borer) (Eukaryotes > Animals > Insects > Coleoptera)
Projected from a reference pathway through KEGG orthologs, so not all of it need apply to this organism.
Only part of this genome's gene assignments is listed here.
Class: Environmental Information Processing > Signal transduction

Interactions and regulation (reference wiring, genes placed by orthology)
  ds indirectly activates the complex of kibra + Mer.
  ft indirectly activates the complex of kibra + Mer.
  136346389 [CSNK1E] indirectly activates the complex of kibra + Mer.
  kibra indirectly activates sav.
  jub inhibits sav and wts.
  wts inhibits yki by phosphorylation.
  yki binds scalloped.
  ds indirectly activates the complex of kibra + Mer + ex.
  ft indirectly activates the complex of kibra + Mer + ex.
  136346389 [CSNK1E] indirectly activates the complex of kibra + Mer + ex.
  kibra indirectly activates sav.
  wts inhibits yki.
  Pak indirectly activates scalloped.

Genes
  Pak (136350910): p21-activated kinase 1 [K04409; EC 2.7.11.1]
  mats (136341337): MOB kinase activator 1 [K06685]
  wts (136345363): serine/threonine-protein kinase LATS1/2 [K08791; EC 2.7.11.1]
  136346389: casein kinase 1, epsilon [K08960; EC 2.7.11.1]
  scalloped (136349103): transcriptional enhancer factor [K09448]
  Rassf (136345807): Ras association domain-containing protein 2/4 [K09851]
  ds (136347778): protocadherin-16/23 [K16507]
  ft (136340748): protocadherin Fat 4 [K16669]
  jub (136350861): LIM domain-containing protein [K16682]
  ex (136342885): protein expanded [K16683]
  Mer (136342424): (RefSeq) merlin [K16684]
  kibra (136342979): protein KIBRA [K16685]
  sav (136343856): scaffold protein salvador [K16686]
  yki (136348572): transcriptional coactivator YAP1 [K16687]
